A KEGG organism pathway
Organism: Oncorhynchus clarkii lewisi (westslope cutthroat trout) (Eukaryotes > Animals > Fishes > other Teleostei)
Projected from a reference pathway through KEGG orthologs, so not all of it need apply to this organism.

Interactions and regulation (reference wiring, genes placed by orthology)
- L-Leucine inhibits sesn2.
- sesn2 inhibits seh1l/sec13.
- seh1l/sec13 inhibits depdc5/nprl2.
- depdc5/nprl2 inhibits rraga.
- rraga binds rragd/139366389 [RRAGC_D].
- AMP activates prkaa2 group (prkaa2, 139388113 [PRKAA], 139408487 [PRKAA], 139409330 [PRKAA]).
- prkaa2 group activates the complex of 139408659 [TSC1]/139424299 [TSC2] + tbc1d7 by phosphorylation.
- prkaa2 group inhibits mtor by phosphorylation.
- The complex of 139408659 [TSC1]/139424299 [TSC2] + tbc1d7 inhibits rheb/139371077 [RHEB]/139375799 [RHEB].
- rheb/139371077 [RHEB]/139375799 [RHEB] activates mtor.
- mtor binds mlst8, telo2 and tti1.
- mtor activates clip1a group (clip1a, 139408839 [CLIP1], 139410933 [CLIP1], 139422821 [CLIP1]), 139391657 [GRB10]/139392140 [GRB10], 139367180 [LPIN] group (139367180 [LPIN], 139370755 [LPIN], 139375351 [LPIN], 139383952 [LPIN], 139413802 [LPIN], 139420465 [LPIN]) and 139374902 [RPS6KB] group (139374902 [RPS6KB], 139382462 [RPS6KB], 139386411 [RPS6KB], 139418259 [RPS6KB], 139418815 [RPS6KB], 139423102 [RPS6KB]) by phosphorylation.
- mtor inhibits 139387970 [ULK1] group (139387970 [ULK1], 139389257 [ULK1], 139408581 [ULK1], 139382189 [ULK2], 139385513 [ULK2]) by phosphorylation.
- telo2 binds tti1.
- The complex of 139376312 [STK11]/139387354 [STK11]/139409152 [STK11] + 139372938 [STRADB] + cab39l activates prkaa2 group by phosphorylation.
- slc38a9 activates 139383853 [LAMTOR3].
- 139383853 [LAMTOR3] activates the complex of rraga + rragd/139366389 [RRAGC_D].
- The complex of rraga + rragd/139366389 [RRAGC_D] activates mtor.
- 139366961 [ATPeV1A] group (139366961 [ATPeV1A], 139388027 [ATPeV1A], 139418620 [ATPeV1A], 139420266 [ATPeV1A], 139388582 [ATPeV1B], 139405831 [ATPeV1C], 139424023 [ATPeV1C], 139408534 [ATPeV1G], 139386551 [ATPeV1H]) activates 139383853 [LAMTOR3].
- 139422861 [SKP2] inhibits rraga by ubiquitination.
- 139366786 [RNF152] group (139366786 [RNF152], 139377332 [RNF152], 139386651 [RNF152], 139420433 [RNF152]) inhibits rraga by ubiquitination.
- wnt1 group (wnt1, 139371354 [WNT2], 139369839 [WNT4], 139379684 [WNT4], 139396839 [WNT5], 139406005 [WNT6], 139422210 [WNT9]) activates fzd3a group (fzd3a, 139390845 [FZD1_7], 139421182 [FZD2], 139383713 [FZD3], 139386143 [FZD4], 139380888 [FZD5_8], 139400208 [FZD5_8], 139418167 [FZD9_10]).
- fzd3a group activates 139375960 [DVL]/139392653 [DVL].
- 139375960 [DVL]/139392653 [DVL] inhibits gsk3ba group (gsk3ba, 139373263 [GSK3B], 139403842 [GSK3B], 139413088 [GSK3B]).
- gsk3ba group activates the complex of 139408659 [TSC1]/139424299 [TSC2] + tbc1d7 by phosphorylation.
- ikbkb inhibits the complex of 139408659 [TSC1]/139424299 [TSC2] + tbc1d7 by phosphorylation.
- 139382065 [DDIT4] activates the complex of 139408659 [TSC1]/139424299 [TSC2] + tbc1d7.
- 139367975 [PTEN] group (139367975 [PTEN], 139376575 [PTEN], 139381117 [PTEN], 139411676 [PTEN]) inhibits Phosphatidylinositol-3,4,5-trisphosphate by phosphorylation.
- Phosphatidylinositol-3,4,5-trisphosphate activates pdpk1b/139364733 [PDPK1]/139376426 [PDPK1].
- pdpk1b/139364733 [PDPK1]/139376426 [PDPK1] activates akt3a group (akt3a, 139370502 [AKT], 139375267 [AKT], 139382258 [AKT], 139384197 [AKT], 139385622 [AKT], 139388735 [AKT], 139407184 [AKT], 139415190 [AKT], 139418706 [AKT], 139424690 [AKT]) by phosphorylation.
- akt3a group activates 139368094 [IKBKA]/139368307 [IKBKA]/139376393 [IKBKA].
- akt3a group inhibits the complex of 139408659 [TSC1]/139424299 [TSC2] + tbc1d7 by phosphorylation.
- 139368094 [IKBKA]/139368307 [IKBKA]/139376393 [IKBKA] activates mtor by phosphorylation.
- mtor activates prkcab group (prkcab, 139370490 [PRKCA], 139424090 [PRKCA], 139424681 [PRKCA], 139393666 [PRKCB], 139421712 [PRKCB], 139423634 [PRKCB], 139379508 [PRKCG], 139405748 [PRKCG]) and 139373839 [SGK1] group (139373839 [SGK1], 139391722 [SGK1], 139402761 [SGK1], 139407914 [SGK1], 139414873 [SGK1]) by phosphorylation.
- igf1 activates igf1ra group (igf1ra, insrb, 139384630 [IGF1R], 139394389 [IGF1R], 139394411 [IGF1R], 139400755 [IGF1R], 139376379 [INSR], 139387473 [INSR], 139389556 [INSR], 139395935 [INSR], 139406840 [INSR]).
- igf1ra group activates 139364923 [GRB2]/139424553 [GRB2] and irs1/139416085 [IRS1].
- 139364923 [GRB2]/139424553 [GRB2] activates 139370582 [SOS]/139383407 [SOS].
- 139370582 [SOS]/139383407 [SOS] activates 139402168 [KRAS].
- 139402168 [KRAS] activates raf1a group (raf1a, 139394699 [BRAF], 139395874 [BRAF], 139368794 [RAF1]).
- raf1a group activates map2k1 group (map2k1, map2k2b, map2k2a, 139377414 [MAP2K2], 139406527 [MAP2K2]) by phosphorylation.
- map2k1 group activates 139389479 [ERK] group (139389479 [ERK], 139406861 [ERK], 139410546 [ERK], 139420976 [ERK]) by phosphorylation.
- 139389479 [ERK] group activates rps6kal group (rps6kal, rps6ka1, 139366946 [RPS6KA], 139375391 [RPS6KA], 139375698 [RPS6KA], 139381146 [RPS6KA], 139387927 [RPS6KA], 139418606 [RPS6KA], 139420284 [RPS6KA]) by phosphorylation.
- 139389479 [ERK] group inhibits the complex of 139408659 [TSC1]/139424299 [TSC2] + tbc1d7 by phosphorylation.
- rps6kal group inhibits the complex of 139408659 [TSC1]/139424299 [TSC2] + tbc1d7 by phosphorylation.
- irs1/139416085 [IRS1] activates pik3cd group (pik3cd, 139375876 [PIK3CA_B_D], 139379531 [PIK3CA_B_D], 139382907 [PIK3CA_B_D], 139385608 [PIK3CA_B_D], 139386701 [PIK3CA_B_D], 139409298 [PIK3CA_B_D]) by phosphorylation.
- pik3cd group activates Phosphatidylinositol-3,4,5-trisphosphate.
- pik3cd group activates mtor by phosphorylation.
- 139391657 [GRB10]/139392140 [GRB10] inhibits igf1ra group.
- 139374902 [RPS6KB] group inhibits irs1/139416085 [IRS1] by phosphorylation.

Genes
- 139371354: protein Wnt-2b-A-like [K00182]
- 139369839: protein Wnt-4a [K00408]
- 139379684: protein Wnt-4-like [K00408]
- 139396839: protein Wnt-5b [K00444]
- 139406005: protein Wnt-6-like [K00445]
- 139375876: phosphatidylinositol 4,5-bisphosphate 3-kinase catalytic subunit alpha isoform-like [K00922; EC 2.7.1.153]
- 139379531: phosphatidylinositol 4,5-bisphosphate 3-kinase catalytic subunit alpha isoform [K00922; EC 2.7.1.153]
- 139382907: phosphatidylinositol 4,5-bisphosphate 3-kinase catalytic subunit beta isoform-like [K00922; EC 2.7.1.153]
- 139385608: phosphatidylinositol 4,5-bisphosphate 3-kinase catalytic subunit beta isoform-like [K00922; EC 2.7.1.153]
- 139386701: phosphatidylinositol 4,5-bisphosphate 3-kinase catalytic subunit alpha isoform-like [K00922; EC 2.7.1.153]
- 139409298: phosphatidylinositol 4,5-bisphosphate 3-kinase catalytic subunit alpha isoform isoform X1 [K00922; EC 2.7.1.153]
- pik3cd (139416540): phosphatidylinositol 4,5-bisphosphate 3-kinase catalytic subunit delta isoform isoform X1 [K00922; EC 2.7.1.153]
- 139422210: protein Wnt-9b-like [K01064]
- 139367975: phosphatidylinositol 3,4,5-trisphosphate 3-phosphatase and dual-specificity protein phosphatase PTEN isoform X1 [K01110; EC 3.1.3.16, 3.1.3.48, 3.1.3.67]
- 139376575: phosphatidylinositol 3,4,5-trisphosphate 3-phosphatase and dual-specificity protein phosphatase PTEN-like isoform X1 [K01110; EC 3.1.3.16, 3.1.3.48, 3.1.3.67]
- 139381117: phosphatidylinositol 3,4,5-trisphosphate 3-phosphatase and dual-specificity protein phosphatase PTEN-like isoform X1 [K01110; EC 3.1.3.16, 3.1.3.48, 3.1.3.67]
- 139411676: phosphatidylinositol 3,4,5-trisphosphate 3-phosphatase and dual-specificity protein phosphatase PTEN-like isoform X1 [K01110; EC 3.1.3.16, 3.1.3.48, 3.1.3.67]
- 139386551: V-type proton ATPase subunit H-like isoform X1 [K02144]
- 139366961: V-type proton ATPase catalytic subunit A-like [K02145; EC 7.1.2.2]
- 139388027: V-type proton ATPase catalytic subunit A-like [K02145; EC 7.1.2.2]
- 139418620: V-type proton ATPase catalytic subunit A-like [K02145; EC 7.1.2.2]
- 139420266: V-type proton ATPase catalytic subunit A [K02145; EC 7.1.2.2]
- 139388582: V-type proton ATPase subunit B, brain isoform isoform X1 [K02147]
- 139405831: V-type proton ATPase subunit C 1-A [K02148]
- 139424023: V-type proton ATPase subunit C 1-A [K02148]
- 139408534: V-type proton ATPase subunit G 1-like [K02152]
- 139421182: frizzled-2-like [K02235]
- 139383713: frizzled-3-like isoform X1 [K02329]
- fzd3a (139415320): frizzled-3a [K02329]
- 139375960: segment polarity protein dishevelled homolog DVL-3-like [K02353]
- 139392653: segment polarity protein dishevelled homolog DVL-2-like isoform X1 [K02353]
- 139386143: frizzled-4-like [K02354]
- 139380888: frizzled-5-like [K02375]
- 139400208: frizzled-5-like [K02375]
- 139390845: frizzled-1-like [K02432]
- prkcab (139365185): protein kinase C alpha type [K02677; EC 2.7.11.13]
- 139370490: protein kinase C alpha type isoform X1 [K02677; EC 2.7.11.13]
- 139424090: protein kinase C alpha type-like [K02677; EC 2.7.11.13]
- 139424681: protein kinase C alpha type-like [K02677; EC 2.7.11.13]
- 139418167: frizzled-9 [K02842]
- 139373263: glycogen synthase kinase-3 beta isoform X1 [K03083; EC 2.7.11.26]
- gsk3ba (139380631): glycogen synthase kinase-3 beta isoform X1 [K03083; EC 2.7.11.26]
- 139403842: glycogen synthase kinase-3 beta-like [K03083; EC 2.7.11.26]
- 139413088: glycogen synthase kinase-3 beta-like isoform X1 [K03083; EC 2.7.11.26]
- 139370582: son of sevenless homolog 1-like isoform X1 [K03099]
- 139383407: son of sevenless homolog 2-like [K03099]
- 139403948: tumor necrosis factor-like [K03156]
- wnt1 (139367596): protein Wnt-1 [K03209]
- 139422861: F-box and leucine-rich repeat protein 1 (S-phase kinase-associated protein 2) [K03875]
- 139364923: growth factor receptor-bound protein 2-like [K04364]
- 139424553: growth factor receptor-bound protein 2-like [K04364]
- 139394699: serine/threonine-protein kinase B-raf-like isoform X1 [K04365; EC 2.7.11.1]
- 139395874: serine/threonine-protein kinase B-raf-like isoform X1 [K04365; EC 2.7.11.1]
- 139368794: RAF proto-oncogene serine/threonine-protein kinase-like [K04366; EC 2.7.11.1]
- raf1a (139416265): raf-1 proto-oncogene, serine/threonine kinase a isoform X1 [K04366; EC 2.7.11.1]
- map2k1 (139406296): dual specificity mitogen-activated protein kinase kinase 1 [K04368; EC 2.7.12.2]
- 139377414: dual specificity mitogen-activated protein kinase kinase 2-like [K04369; EC 2.7.12.2]
- map2k2b (139386632): dual specificity mitogen-activated protein kinase kinase 2b [K04369; EC 2.7.12.2]
- 139406527: dual specificity mitogen-activated protein kinase kinase 2-like [K04369; EC 2.7.12.2]
- map2k2a (139409170): dual specificity mitogen-activated protein kinase kinase 2a [K04369; EC 2.7.12.2]
- 139383853: ragulator complex protein LAMTOR3 [K04370]
- 139389479: mitogen-activated protein kinase 1-like [K04371; EC 2.7.11.24]
- 139406861: mitogen-activated protein kinase 1-like [K04371; EC 2.7.11.24]
- 139410546: mitogen-activated protein kinase 1 [K04371; EC 2.7.11.24]
- 139420976: mitogen-activated protein kinase 1-like [K04371; EC 2.7.11.24]
- rps6kal (139366610): ribosomal protein S6 kinase alpha-6 isoform X1 [K04373; EC 2.7.11.1]
- 139366946: ribosomal protein S6 kinase alpha-3-like isoform X1 [K04373; EC 2.7.11.1]
- 139375391: LOW QUALITY PROTEIN: ribosomal protein S6 kinase alpha-1-like [K04373; EC 2.7.11.1]
- 139375698: ribosomal protein S6 kinase alpha-2 [K04373; EC 2.7.11.1]
- 139381146: ribosomal protein S6 kinase alpha-2-like [K04373; EC 2.7.11.1]
- rps6ka1 (139384128): ribosomal protein S6 kinase alpha-1 isoform X1 [K04373; EC 2.7.11.1]
- 139387927: ribosomal protein S6 kinase alpha-3 [K04373; EC 2.7.11.1]
- 139418606: ribosomal protein S6 kinase alpha-3-like isoform X1 [K04373; EC 2.7.11.1]
- 139420284: ribosomal protein S6 kinase alpha-3-like isoform X1 [K04373; EC 2.7.11.1]
- 139370502: RAC-gamma serine/threonine-protein kinase-like [K04456; EC 2.7.11.1]
- 139375267: RAC-alpha serine/threonine-protein kinase-like [K04456; EC 2.7.11.1]
- akt3a (139376841): RAC-gamma serine/threonine-protein kinase [K04456; EC 2.7.11.1]
- 139382258: RAC-beta serine/threonine-protein kinase [K04456; EC 2.7.11.1]
- 139384197: RAC-alpha serine/threonine-protein kinase-like isoform X1 [K04456; EC 2.7.11.1]
- 139385622: RAC-beta serine/threonine-protein kinase-like isoform X1 [K04456; EC 2.7.11.1]
- 139388735: RAC-beta serine/threonine-protein kinase-like [K04456; EC 2.7.11.1]
- 139407184: RAC-alpha serine/threonine-protein kinase isoform X1 [K04456; EC 2.7.11.1]
- 139415190: RAC-alpha serine/threonine-protein kinase isoform X1 [K04456; EC 2.7.11.1]
- 139418706: RAC-beta serine/threonine-protein kinase-like [K04456; EC 2.7.11.1]
- 139424690: RAC-gamma serine/threonine-protein kinase-like [K04456; EC 2.7.11.1]
- 139368094: inhibitor of nuclear factor kappa-B kinase subunit alpha-like [K04467; EC 2.7.11.10]
- 139368307: inhibitor of nuclear factor kappa-B kinase subunit alpha-like [K04467; EC 2.7.11.10]
- 139376393: inhibitor of nuclear factor kappa-B kinase subunit alpha-like [K04467; EC 2.7.11.10]
- 139376379: insulin receptor-like [K04527; EC 2.7.10.1]
- 139387473: insulin receptor-like isoform X1 [K04527; EC 2.7.10.1]
- 139389556: insulin receptor-like [K04527; EC 2.7.10.1]
- 139395935: insulin receptor-like [K04527; EC 2.7.10.1]
- 139406840: insulin receptor-like [K04527; EC 2.7.10.1]
- insrb (139409555): insulin receptor b isoform X1 [K04527; EC 2.7.10.1]
- 139374902: ribosomal protein S6 kinase beta-2-like [K04688; EC 2.7.11.1]
- 139382462: ribosomal protein S6 kinase beta-1-like isoform X1 [K04688; EC 2.7.11.1]
- 139386411: ribosomal protein S6 kinase beta-1 isoform X1 [K04688; EC 2.7.11.1]
- 139418259: ribosomal protein S6 kinase beta-1-like [K04688; EC 2.7.11.1]
- 139418815: ribosomal protein S6 kinase beta-2-like isoform X1 [K04688; EC 2.7.11.1]
- 139423102: ribosomal protein S6 kinase beta-1-like [K04688; EC 2.7.11.1]
- igf1ra (139371644): insulin-like growth factor 1a receptor [K05087; EC 2.7.10.1]
- 139384630: insulin-like growth factor 1 receptor [K05087; EC 2.7.10.1]
- 139394389: insulin-like growth factor 1 receptor [K05087; EC 2.7.10.1]
- 139394411: insulin-like growth factor 1 receptor [K05087; EC 2.7.10.1]
- 139400755: insulin-like growth factor 1 receptor [K05087; EC 2.7.10.1]
- igf1 (139378555): insulin-like growth factor I isoform X1 [K05459]
- 139364733: 3-phosphoinositide-dependent protein kinase 1-like [K06276; EC 2.7.11.1]
- pdpk1b (139368146): 3-phosphoinositide-dependent protein kinase 1 [K06276; EC 2.7.11.1]
- 139376426: 3-phosphoinositide-dependent protein kinase 1-like [K06276; EC 2.7.11.1]
- 139388113: 5'-AMP-activated protein kinase catalytic subunit alpha-1-like [K07198; EC 2.7.11.31]
- prkaa2 (139406673): 5'-AMP-activated protein kinase catalytic subunit alpha-2 isoform X1 [K07198; EC 2.7.11.31]
- 139408487: 5'-AMP-activated protein kinase catalytic subunit alpha-1-like [K07198; EC 2.7.11.31]
- 139409330: 5'-AMP-activated protein kinase catalytic subunit alpha-2-like isoform X1 [K07198; EC 2.7.11.31]
- mtor (139416417): serine/threonine-protein kinase mTOR isoform X1 [K07203; EC 2.7.11.1]
- 139408659: hamartin-like [K07206]
- 139424299: tuberin-like isoform X1 [K07207]
- rheb (139366731): GTP-binding protein Rheb-like isoform X1 [K07208]
- 139371077: GTP-binding protein Rheb-like [K07208]
- 139375799: GTP-binding protein Rheb-like [K07208]
- ikbkb (139389901): inhibitor of nuclear factor kappa-B kinase subunit beta isoform X1 [K07209; EC 2.7.11.10]
- 139376312: serine/threonine-protein kinase STK11-like [K07298; EC 2.7.11.1]
- 139387354: serine/threonine-protein kinase STK11-like [K07298; EC 2.7.11.1]
- 139409152: serine/threonine-protein kinase STK11-like isoform X1 [K07298; EC 2.7.11.1]
- 139402168: GTPase KRas-like [K07827]
- mlst8 (139376727): target of rapamycin complex subunit LST8 [K08266]
- 139382189: serine/threonine-protein kinase ULK2-like isoform X1 [K08269; EC 2.7.11.1]
- 139385513: serine/threonine-protein kinase ULK2-like isoform X1 [K08269; EC 2.7.11.1]
- 139382065: DNA damage-inducible transcript 4 protein-like [K08270]
- cab39l (139412916): calcium-binding protein 39-like [K08272]
- clip1a (139390095): CAP-Gly domain-containing linker protein 1 isoform X1 [K10421]
- 139408839: CAP-Gly domain-containing linker protein 1-like isoform X1 [K10421]
- 139410933: CAP-Gly domain-containing linker protein 1-like isoform X1 [K10421]
- 139422821: CAP-Gly domain-containing linker protein 1-like isoform X1 [K10421]
- telo2 (139376488): telomere length regulation protein [K11137]
- 139373839: serine/threonine-protein kinase Sgk1-like [K13302; EC 2.7.11.1]
- 139391722: serine/threonine-protein kinase Sgk1-like isoform X1 [K13302; EC 2.7.11.1]
- 139402761: serine/threonine-protein kinase Sgk1-like [K13302; EC 2.7.11.1]
- 139407914: serine/threonine-protein kinase Sgk1-like [K13302; EC 2.7.11.1]
- 139414873: serine/threonine-protein kinase Sgk1 isoform X1 [K13302; EC 2.7.11.1]
- sec13 (139413896): protein transport protein SEC13 [K14004]
- seh1l (139392448): nucleoporin SEH1 [K14299]
- slc38a9 (139408327): solute carrier family 38 (sodium-coupled neutral amino acid transporter), member 9 [K14995]
- 139366786: E3 ubiquitin-protein ligase RNF152-like isoform X1 [K15705; EC 2.3.2.27]
- 139377332: E3 ubiquitin-protein ligase RNF152-like [K15705; EC 2.3.2.27]
- 139386651: E3 ubiquitin-protein ligase RNF152-like [K15705; EC 2.3.2.27]
- 139420433: E3 ubiquitin-protein ligase RNF152-like [K15705; EC 2.3.2.27]
- 139367180: phosphatidate phosphatase LPIN2-like isoform X1 [K15728; EC 3.1.3.4]
- 139370755: phosphatidate phosphatase LPIN2-like isoform X1 [K15728; EC 3.1.3.4]
- 139375351: LOW QUALITY PROTEIN: phosphatidate phosphatase LPIN1-like [K15728; EC 3.1.3.4]
- 139383952: phosphatidate phosphatase LPIN1-like isoform X1 [K15728; EC 3.1.3.4]
- 139413802: phosphatidate phosphatase LPIN2-like isoform X1 [K15728; EC 3.1.3.4]
- 139420465: phosphatidate phosphatase LPIN2-like isoform X1 [K15728; EC 3.1.3.4]
- irs1 (139393134): insulin receptor substrate 1-B isoform X1 [K16172]
- 139416085: insulin receptor substrate 1-B-like isoform X1 [K16172]
- rraga (139422979): Ras-related GTP-binding protein A/B [K16185]
- 139366389: ras-related GTP-binding protein C [K16186]
- rragd (139375015): ras-related GTP-binding protein D [K16186]
- 139372938: STE20-related kinase adapter protein beta-like isoform X1 [K17532]
- 139393666: protein kinase C beta type-like [K19662; EC 2.7.11.13]
- 139421712: protein kinase C beta type-like [K19662; EC 2.7.11.13]
- 139423634: protein kinase C beta type-like [K19662; EC 2.7.11.13]
- 139379508: protein kinase C alpha type-like [K19663; EC 2.7.11.13]
- 139405748: protein kinase C alpha type-like [K19663; EC 2.7.11.13]
- 139391657: growth factor receptor-bound protein 10-like isoform X1 [K20064]
- 139392140: growth factor receptor-bound protein 10-like isoform X1 [K20064]
- sesn2 (139372703): sestrin 2 [K20394]
- tbc1d7 (139406767): TBC1 domain family member 7 [K20396]
- tti1 (139368627): TELO2-interacting protein 1 [K20403]
- depdc5 (139408701): SEA/GATOR complex protein SEA1/DEPDC5 [K20404]
- nprl2 (139371313): nitrogen permease regulator 2 [K20405]
- mapkap1 (139408286): target of rapamycin complex 2 subunit MAPKAP1/AVO1 [K20410]
- 139387970: serine/threonine-protein kinase ULK1-like isoform X1 [K21357; EC 2.7.11.1]
- 139389257: serine/threonine-protein kinase ULK1-like isoform X1 [K21357; EC 2.7.11.1]
- 139408581: serine/threonine-protein kinase ULK1-like isoform X1 [K21357; EC 2.7.11.1]

The pathway described above: mTOR signaling pathway - Oncorhynchus clarkii lewisi (westslope cutthroat trout)
KEGG pathway ocla04150
Class: Environmental Information Processing > Signal transduction

The mammalian (mechanistic) target of rapamycin (mTOR) is a highly conserved serine/threonine protein kinase, which exists in two complexes termed mTOR complex 1 (mTORC1) and 2 (mTORC2). mTORC1 contains mTOR, Raptor, PRAS40, Deptor, mLST8, Tel2 and Tti1. mTORC1 is activated by the presence of growth factors, amino acids, energy status, stress and oxygen levels to regulate several biological processes, including lipid metabolism, autophagy, protein synthesis and ribosome biogenesis. On the other hand, mTORC2, which consists of mTOR, mSin1, Rictor, Protor, Deptor, mLST8, Tel2 and Tti1, responds to growth factors and controls cytoskeletal organization, metabolism and survival.
